Anaplerotic Reactions in Streptococcus ferus DSM 20646
Subsystem of EMBL GEMs Streptococcus ferus DSM 20646, a genome-scale metabolic model of Streptococcus ferus DSM 20646. It holds 5 reactions and 6 genes.
The model file names no subsystems; reactions are grouped by the subsystem or pathway that their identifiers have in BiGG, VMH, KEGG or MetaCyc, so a group may be only a fragment of its pathway.

reaction | equation | compartment | EC | gene rule | PMID
Malate synthase | Acetyl-CoA + Glyoxylate + H2O -> CoA + H+ + L-Malate | cytosol | 2.3.3.9 | - | -
Malic enzyme (NAD) | L-Malate + NAD+ -> CO2 + NADH + Pyruvate | cytosol | 1.1.1.39 | DQL21_RS02930 | -
Inorganic diphosphatase | H2O + Diphosphate -> H+ + 2 Phosphate | cytosol | 3.6.1.1 | spxR or DQL21_RS04125 or DQL21_RS07465 | -
Phosphoenolpyruvate carboxylase | CO2 + H2O + Phosphoenolpyruvate -> H+ + Oxaloacetate + Phosphate | cytosol | 4.1.1.31 | ppc | -
Phosphoenolpyruvate carboxykinase | ATP + Oxaloacetate -> ADP + CO2 + Phosphoenolpyruvate | cytosol | 4.1.1.49 | DQL21_RS03065 | -